Pathway: Ascorbate and aldarate metabolism - Hungateiclostridiaceae bacterium KB18
KEGG pathway ruk00053
Organism: Hungateiclostridiaceae bacterium KB18 (Prokaryotes > Bacteria > Clostridia > unclassified Oscillospiraceae)
Genes are placed on KEGG's reference pathway by orthology. The organism may not use every step.
Class: Metabolism > Carbohydrate metabolism

[Reactions]
- L-Xylulose 5-phosphate => L-Ribulose 5-phosphate. L-Ribulose 5-phosphate <=> L-Xylulose 5-phosphate (R03244, EC 5.1.3.22). Catalysed by L-ribulose-5-phosphate 3-epimerase: A4V00_14635.
- L-Ribulose 5-phosphate <=> D-Xylulose 5-phosphate (R05850, EC 5.1.3.4). Catalysed by L-ribulose-5-phosphate 4-epimerase: A4V00_08805.
